A KEGG organism pathway
Organism: Acaryochloris sp. 'Moss Beach' (Prokaryotes > Bacteria > Cyanobacteriota > Acaryochloris)
Derived from the reference map by orthology, which does not show that the pathway is active here.

Reaction sequence 1:
Step 1: Octanoyl-[acp] => [Lipoyl-carrier protein E2]-N6-octanoyl-L-lysine. Octanoyl-[acp] + Lipoyl-carrier protein E2 <=> [Lipoyl-carrier protein E2]-N6-octanoyl-L-lysine + Acyl-carrier protein (R12427, EC 2.3.1.181). Catalysed by lipoyl(octanoyl) transferase: lipB (HRE53_12390).
Step 2: [Lipoyl-carrier protein E2]-N6-octanoyl-L-lysine => Enzyme N6-(dihydrolipoyl)lysine. [Lipoyl-carrier protein E2]-N6-octanoyl-L-lysine + [Fe-S] cluster scaffold protein carrying a [4Fe-4S]2+ cluster + 2 S-Adenosyl-L-methionine + 2 Reduced [2Fe-2S] ferredoxin + 8 H+ <=> Enzyme N6-(dihydrolipoyl)lysine + [Fe-S] cluster scaffold protein + 2 Hydrogen sulfide + 4 Fe2+ + 2 L-Methionine + 2 5'-Deoxyadenosine + 2 Oxidized [2Fe-2S] ferredoxin (R12423, EC 2.8.1.8). Catalysed by lipoyl synthase: lipA (HRE53_06385), lipA (HRE53_15660).
Step 3: From the substrate of step 1: Octanoyl-[acp] => [Glycine cleavage system H]-N6-octanoyl-L-lysine. Octanoyl-[acp] + Glycine cleavage system H <=> [Glycine cleavage system H]-N6-octanoyl-L-lysine + Acyl-carrier protein (R12428, EC 2.3.1.181). Catalysed by lipoyl(octanoyl) transferase: lipB.
Step 4: [Glycine cleavage system H]-N6-octanoyl-L-lysine => Dihydrolipoylprotein. [Glycine cleavage system H]-N6-octanoyl-L-lysine + [Fe-S] cluster scaffold protein carrying a [4Fe-4S]2+ cluster + 2 S-Adenosyl-L-methionine + 2 Reduced [2Fe-2S] ferredoxin + 8 H+ <=> Dihydrolipoylprotein + [Fe-S] cluster scaffold protein + 2 Hydrogen sulfide + 4 Fe2+ + 2 L-Methionine + 2 5'-Deoxyadenosine + 2 Oxidized [2Fe-2S] ferredoxin (R12424, EC 2.8.1.8). Catalysed by lipoyl synthase: lipA.

Reaction sequence 2:
Step 1: Glycine + Lipoylprotein <=> [Protein]-S8-aminomethyldihydrolipoyllysine + CO2 (R03425, EC 1.4.4.2). Catalysed by glycine cleavage system P protein (glycine dehydrogenase): gcvP (HRE53_25065).
Step 2: [Protein]-S8-aminomethyldihydrolipoyllysine + Tetrahydrofolate <=> Dihydrolipoylprotein + 5,10-Methylenetetrahydrofolate + Ammonia (R04125, EC 2.1.2.10). Catalysed by glycine cleavage system T protein (aminomethyltransferase): gcvT (HRE53_05735).
Step 3: Dihydrolipoylprotein <=> Lipoylprotein. Dihydrolipoylprotein + NAD+ <=> Lipoylprotein + NADH + H+ (R03815, EC 1.8.1.4). Catalysed by dihydrolipoyl dehydrogenase: lpdA (HRE53_18185).
Step 4: From the substrate of step 2: Glycine + Tetrahydrofolate => Ammonia + 5,10-Methylenetetrahydrofolate. Glycine + Tetrahydrofolate + NAD+ <=> 5,10-Methylenetetrahydrofolate + Ammonia + CO2 + NADH + H+ (R01221, EC 1.4.1.27). Catalysed by glycine cleavage system P protein (glycine dehydrogenase): gcvP; dihydrolipoyl dehydrogenase: lpdA; glycine cleavage system T protein (aminomethyltransferase): gcvT; glycine cleavage system H protein: gcvH (HRE53_05730).

Further reactions:
* Pyruvate + Thiamin diphosphate => 2-(alpha-Hydroxyethyl)thiamine diphosphate. Pyruvate + Thiamin diphosphate <=> 2-(alpha-Hydroxyethyl)thiamine diphosphate + CO2 (R00014, EC 1.2.4.1). Catalysed by pyruvate dehydrogenase E1 component subunit alpha: pdhA (HRE53_04920); pyruvate dehydrogenase E1 component subunit beta: HRE53_01365.
* 2-(alpha-Hydroxyethyl)thiamine diphosphate + Enzyme N6-(lipoyl)lysine <=> [Dihydrolipoyllysine-residue acetyltransferase] S-acetyldihydrolipoyllysine + Thiamin diphosphate (R03270, EC 1.2.4.1). Catalysed by pyruvate dehydrogenase E1 component subunit alpha: pdhA; pyruvate dehydrogenase E1 component subunit beta: HRE53_01365.
* Enzyme N6-(dihydrolipoyl)lysine <=> Enzyme N6-(lipoyl)lysine. Enzyme N6-(dihydrolipoyl)lysine + NAD+ <=> Enzyme N6-(lipoyl)lysine + NADH + H+ (R07618, EC 1.8.1.4). Catalysed by dihydrolipoyl dehydrogenase: lpdA.
* (R)-Lipoate => Lipoyl-AMP. ATP + (R)-Lipoate <=> Diphosphate + Lipoyl-AMP (R07770, EC 6.3.1.20). Catalysed by lipoate---protein ligase: HRE53_23560.
* Octanoic acid => [Lipoyl-carrier protein E2]-N6-octanoyl-L-lysine. ATP + Octanoic acid + Lipoyl-carrier protein E2 <=> [Lipoyl-carrier protein E2]-N6-octanoyl-L-lysine + AMP + Diphosphate (R12429, EC 6.3.1.20). Catalysed by lipoate---protein ligase: HRE53_23560.
* (R)-Lipoate => Lipoylprotein. ATP + (R)-Lipoate + Glycine cleavage system H <=> Lipoylprotein + AMP + Diphosphate (R12433, EC 6.3.1.20). Catalysed by lipoate---protein ligase: HRE53_23560.
* Dihydrolipoate => Dihydrolipoyl-AMP. ATP + Dihydrolipoate <=> Dihydrolipoyl-AMP + Diphosphate (R12434). Catalysed by lipoate---protein ligase: HRE53_23560.
* (R)-Lipoate => Enzyme N6-(lipoyl)lysine. ATP + (R)-Lipoate + Lipoyl-carrier protein E2 <=> Enzyme N6-(lipoyl)lysine + AMP + Diphosphate (R12449, EC 6.3.1.20). Catalysed by lipoate---protein ligase: HRE53_23560.

Name of this pathway: Lipoic acid metabolism - Acaryochloris sp. 'Moss Beach'
KEGG pathway acam00785
Class: Metabolism > Metabolism of cofactors and vitamins

Modules complete in this genome:
* Glycine cleavage system (M00621)
* Lipoic acid biosynthesis, plants and bacteria, octanoyl-ACP => dihydrolipoyl-E2/H (M00881)
